# Solute transport > carrier-mediated transport > APC superfamily > proton:urea symporter (DUR)

Organism: Miscanthus sinensis
Source: MapMan bin assignment (PLAZA 5.0)

Genes assigned to this bin (2):
- Misin18G104800
- Misin19G102200

Identifier: 24.2.3.7
Parent bin: Solute transport > carrier-mediated transport > APC superfamily
